A KEGG organism pathway
Organism: Sinorhizobium kummerowiae (Prokaryotes > Bacteria > Alphaproteobacteria > Sinorhizobium)
Derived from the reference map by orthology, which does not show that the pathway is active here.

[Interactions and regulation (reference wiring, genes placed by orthology)]
  PZL22_004227 [cheA]/PZL22_005052 [cheA] activates PZL22_004226 [cheY]/PZL22_004231 [cheY]/PZL22_003022 [cheY] and cheB/PZL22_005053 [cheB] by phosphorylation.
  cheB/PZL22_005053 [cheB] activates and inhibits mcpU group (mcpU, PZL22_004033 [mcp], PZL22_004062 [mcp], PZL22_004224 [mcp], PZL22_004297 [mcp], PZL22_005051 [mcp], PZL22_002147 [mcp], PZL22_002486 [mcp], PZL22_003327 [mcp]) by demethylation.
  mcpU group activates the complex of PZL22_004228 [cheW] group (PZL22_004228 [cheW], PZL22_005050 [cheW], PZL22_002485 [cheW], PZL22_003326 [cheW]) + PZL22_004227 [cheA]/PZL22_005052 [cheA].
  PZL22_004226 [cheY]/PZL22_004231 [cheY]/PZL22_003022 [cheY] acts indirectly on the complex of fliN + PZL22_004242 [fliM] + fliG.
  The complex of fliN + PZL22_004242 [fliM] + fliG acts indirectly on the complex of motA + PZL22_004263 [motB]/PZL22_003080 [motB].
  cheD activates mcpU group.
  cheR/PZL22_005049 [cheR] activates and inhibits mcpU group by methylation.
  PZL22_004225 [cheX] inhibits PZL22_004226 [cheY]/PZL22_004231 [cheY]/PZL22_003022 [cheY] by dephosphorylation.
  fliN inhibits PZL22_004226 [cheY]/PZL22_004231 [cheY]/PZL22_003022 [cheY] by dephosphorylation.
  D-Ribose activates PZL22_004345 [rbsB] group (PZL22_004345 [rbsB], PZL22_004979 [rbsB], PZL22_005319 [rbsB], PZL22_005755 [rbsB], PZL22_005793 [rbsB], PZL22_000207 [rbsB], PZL22_000293 [rbsB], PZL22_000468 [rbsB], PZL22_000590 [rbsB], PZL22_000640 [rbsB], PZL22_000796 [rbsB], PZL22_001263 [rbsB], PZL22_003467 [rbsB], PZL22_003630 [rbsB]).
  Dipeptide activates PZL22_004332 [dppA].

[Genes]
  PZL22_004033: methyl-accepting chemotaxis protein [K03406]
  PZL22_004062: methyl-accepting chemotaxis protein [K03406]
  PZL22_004224: globin-coupled sensor protein [K03406]
  PZL22_004297: methyl-accepting chemotaxis protein [K03406]
  mcpU (PZL22_004488): methyl-accepting chemotaxis protein McpU [K03406]
  PZL22_005051: methyl-accepting chemotaxis protein [K03406]
  PZL22_002147: methyl-accepting chemotaxis protein [K03406]
  PZL22_002486: methyl-accepting chemotaxis protein [K03406]
  PZL22_003327: PAS domain-containing methyl-accepting chemotaxis protein [K03406]
  PZL22_004345: substrate-binding domain-containing protein [K10439]
  PZL22_004979: sugar ABC transporter substrate-binding protein [K10439]
  PZL22_005319: ABC transporter substrate-binding protein [K10439]
  PZL22_005755: ABC transporter substrate-binding protein [K10439]
  PZL22_005793: substrate-binding domain-containing protein [K10439]
  PZL22_000207: substrate-binding domain-containing protein [K10439]
  PZL22_000293: sugar-binding protein [K10439]
  PZL22_000468: sugar ABC transporter substrate-binding protein [K10439]
  PZL22_000590: substrate-binding domain-containing protein [K10439]
  PZL22_000640: substrate-binding domain-containing protein [K10439]
  PZL22_000796: ABC transporter substrate-binding protein [K10439]
  PZL22_001263: substrate-binding domain-containing protein [K10439]
  PZL22_003467: sugar-binding protein [K10439]
  PZL22_003630: ABC transporter substrate-binding protein [K10439]
  PZL22_004332: ABC transporter substrate-binding protein [K12368]
  PZL22_004227: chemotaxis protein CheA [K03407; EC 2.7.13.3]
  PZL22_005052: response regulator [K03407; EC 2.7.13.3]
  PZL22_004228: chemotaxis protein CheW [K03408]
  PZL22_005050: chemotaxis protein CheW [K03408]
  PZL22_002485: chemotaxis protein CheW [K03408]
  PZL22_003326: chemotaxis protein CheW [K03408]
  PZL22_004226: response regulator [K03413]
  PZL22_004231: response regulator [K03413]
  PZL22_003022: response regulator [K03413]
  PZL22_004225: STAS domain-containing protein [K03409]
  cheB (PZL22_004230): protein-glutamate O-methylesterase CheB [K03412; EC 3.1.1.61, 3.5.1.44]
  PZL22_005053: chemotaxis protein CheB [K03412; EC 3.1.1.61, 3.5.1.44]
  cheD (PZL22_004232): chemoreceptor glutamine deamidase CheD [K03411; EC 3.5.1.44]
  cheR (PZL22_004229): protein-glutamate O-methyltransferase CheR [K00575; EC 2.1.1.80]
  PZL22_005049: protein-glutamate O-methyltransferase CheR [K00575; EC 2.1.1.80]
  fliG (PZL22_004240): flagellar motor switch protein FliG [K02410]
  PZL22_004242: flagellar motor switch protein FliM [K02416]
  fliN (PZL22_004241): flagellar motor switch protein FliN [K02417]
  motA (PZL22_004243): flagellar motor stator protein MotA [K02556]
  PZL22_004263: flagellar motor protein MotB [K02557]
  PZL22_003080: peptidoglycan -binding protein [K02557]

Name of this pathway: Bacterial chemotaxis - Sinorhizobium kummerowiae
KEGG pathway skm02030
Class: Cellular Processes > Cell motility
